Histidine metabolism in Bradyrhizobium erythrophlei GAS138
Subsystem of EMBL GEMs Bradyrhizobium erythrophlei GAS138, a genome-scale metabolic model of Bradyrhizobium erythrophlei GAS138. It holds 16 reactions and 19 genes.
The model file names no subsystems; reactions are grouped by the subsystem or pathway that their identifiers have in BiGG, VMH, KEGG or MetaCyc, so a group may be only a fragment of its pathway.

1. Phosphoribosylpyrophosphate synthetase, EC 2.7.6.1
   ATP + Alpha-D-Ribose 5-phosphate <-> AMP + H+ + 5-Phospho-alpha-D-ribose 1-diphosphate  (cytosol)
   Genes: WP_079607104.1

2. ATP phosphoribosyltransferase, EC 2.4.2.17
   ATP + 5-Phospho-alpha-D-ribose 1-diphosphate -> Diphosphate + 1-(5-Phosphoribosyl)-ATP  (cytosol)
   Genes: WP_079605181.1

3. Phosphoribosyl-ATP pyrophosphatase, EC 3.6.1.31
   H2O + 1-(5-Phosphoribosyl)-ATP -> H+ + Diphosphate + 1-(5-Phosphoribosyl)-AMP  (cytosol)
   Genes: WP_079600028.1 or WP_079605884.1 or WP_079606604.1 or WP_079607490.1

4. Phosphoribosyl-AMP cyclohydrolase, EC 3.5.4.19
   H2O + 1-(5-Phosphoribosyl)-AMP -> 1-(5-Phosphoribosyl)-5-[(5-phosphoribosylamino)methylideneamino]imidazole-4-carboxamide  (cytosol)
   Genes: WP_079600028.1 or WP_079605884.1 or WP_079606604.1 or WP_079607490.1

5. 1-(5-phosphoribosyl)-5-[(5-phosphoribosylamino)methylideneamino)imidazole-4-carboxamide isomerase, EC 5.3.1.16
   1-(5-Phosphoribosyl)-5-[(5-phosphoribosylamino)methylideneamino]imidazole-4-carboxamide <-> 5-[(5-phospho-1-deoxyribulos-1-ylamino)methylideneamino]-1-(5-phosphoribosyl)imidazole-4-carboxamide  (cytosol)
   Genes: WP_079606606.1

6. Imidazole-glycerol-3-phosphate synthase, EC 4.1.3.-
   L-Glutamine + 5-[(5-phospho-1-deoxyribulos-1-ylamino)methylideneamino]-1-(5-phosphoribosyl)imidazole-4-carboxamide -> 5-Amino-1-(5-Phospho-D-ribosyl)imidazole-4-carboxamide + D-erythro-1-(Imidazol-4-yl)glycerol 3-phosphate + L-Glutamate + H+  (cytosol)
   Genes: WP_079606605.1 and WP_079606607.1

7. Imidazoleglycerol-phosphate dehydratase, EC 4.2.1.19
   D-erythro-1-(Imidazol-4-yl)glycerol 3-phosphate -> H2O + 3-(Imidazol-4-yl)-2-oxopropyl phosphate  (cytosol)
   Genes: WP_079606609.1

8. Histidinol-phosphate transaminase, EC 2.6.1.9
   L-Glutamate + 3-(Imidazol-4-yl)-2-oxopropyl phosphate -> 2-Oxoglutarate + L-Histidinol phosphate  (cytosol)
   Genes: WP_079605470.1

9. Histidinol-phosphatase, EC 3.1.3.15
   H2O + L-Histidinol phosphate -> L-Histidinol + Phosphate  (cytosol)
   Genes: WP_079605563.1 or WP_079606609.1

10. Histidinol dehydrogenase, EC 1.1.1.23
   H2O + L-Histidinol + 2 NAD+ -> 3 H+ + L-Histidine + 2 NADH  (cytosol)
   Genes: WP_079599993.1

11. Histidase r, EC 4.3.1.3
   L-Histidine -> Ammonium + Urocanate  (cytosol)
   Genes: WP_079607527.1

12. Urocanase, EC 4.2.1.49
   H2O + Urocanate -> 4-Imidazolone-5-propanoate  (cytosol)
   Genes: WP_079602962.1 or WP_079602966.1

13. Imidazolonepropionase, EC 3.5.2.7
   H2O + 4-Imidazolone-5-propanoate -> H+ + N-Formimidoyl-L-glutamate  (cytosol)
   Genes: WP_079602967.1

14. Formimidoylglutamase, EC 3.5.3.8
   H+ + H2O + N-Formimidoyl-L-glutamate -> L-Glutamate + Formamide  (cytosol)

15. FORGLUIH, EC 3.5.3.13
   2 H+ + H2O + N-Formimidoyl-L-glutamate -> Ammonia + N-Formyl-L-glutamate  (cytosol)
   Genes: WP_079602968.1

16. N-Formyl-L-glutamate amidohydrolase, EC 3.5.1.68
   H2O + N-Formyl-L-glutamate -> Formate + L-Glutamate + 2 H+  (cytosol)
   Genes: WP_079605323.1